MapMan bin: Cytoskeleton organisation > microfilament network > actin polymerisation > fimbrin actin-crosslinking factor
Species: Davidia involucrata
Database: MapMan bin assignment (PLAZA 5.0)
Identifier: 20.2.2.4
Parent bin: Cytoskeleton organisation > microfilament network > actin polymerisation

Genes assigned to this bin (4):
Dinv28810, Dinv10441, Dinv07832, Dinv40817
